Organism: Marinitoga piezophila KA3. Proteins placed by automatic annotation (unreviewed entries).

Sub-pathway: GDP-L-fucose from GDP-alpha-D-mannose
Step 2 of 2: GDP-L-fucose synthase (EC 1.1.1.271). Genes: fcl (Marpi_1185, H2J8A9), fcl (Marpi_1194, H2J8B6), fcl (Marpi_1228, H2J8E8)
  GDP-beta-L-fucose + NADP(+) = GDP-4-dehydro-alpha-D-rhamnose + NADPH + H(+) [RHEA:18885]

Pathway: GDP-L-fucose biosynthesis via de novo pathway (nucleotide-sugar biosynthesis) in Marinitoga piezophila KA3.
